One subsystem of EMBL GEMs Marinithermus hydrothermalis DSM 14884, a genome-scale metabolic model of Marinithermus hydrothermalis DSM 14884: 6 reactions and 5 genes.
The model file names no subsystems; reactions are grouped by the subsystem or pathway that their identifiers have in BiGG, VMH, KEGG or MetaCyc, so a group may be only a fragment of its pathway.

- Acetyl-CoA + Decanoyl CoA <-> 3-Oxododecanoyl-CoA + CoA in the cytosol. Acetyl CoA C acyltransferase  decanoyl CoA (EC 2.3.1.16), encoded by WP_013704168.1.
- Acetyl-CoA + Dodecanoyl CoA n C120CoA <-> 3-Oxotetradecanoyl-CoA + CoA in the cytosol. Acetyl CoA C acyltransferase  dodecanoyl CoA, encoded by WP_013704168.1.
- O2 + 2 2-Methylbutanoyl-CoA -> 2 H2O + 2 Trans-2-Methylbut-2-enoyl-CoA in the cytosol. Acyl CoA dehydrogenase  2 methylbutnoyl CoA (EC 1.3.99.2), encoded by WP_013702885.1 or WP_013704167.1.
- NAD+ + Decanoyl CoA <-> Trans-Dec-2-enoyl-CoA + H+ + NADH in the cytosol. Acyl CoA dehydrogenase  decanoyl CoA (EC 1.1.1, 1.3.99.3), encoded by WP_041658230.1.
- NAD+ + Dodecanoyl CoA n C120CoA <-> H+ + NADH + Trans Dodec 2 enoyl CoA in the cytosol. Acyl CoA dehydrogenase  dodecanoyl CoA, encoded by WP_041658230.1.
- NAD+ + 3-Hydroxy-2-methylpropanoate -> H+ + NADH + S Methylmalonate semialdehyde in the cytosol. 3 hydroxyacyl CoA dehydrogenase, encoded by WP_013704169.1.

Genes: WP_013704168.1, WP_013702885.1, WP_013704167.1, WP_041658230.1, WP_013704169.1

Subsystem: Lipids